One subsystem of EMBL GEMs Thermobifida halotolerans YIM 90462, a genome-scale metabolic model of Thermobifida halotolerans YIM 90462: 3 reactions and 7 genes.
The model file names no subsystems; reactions are grouped by the subsystem or pathway that their identifiers have in BiGG, VMH, KEGG or MetaCyc, so a group may be only a fragment of its pathway.

reaction | equation | compartment | EC | gene rule | PMID
Acyl-CoA dehydrogenase (butanoyl-CoA) | Crotonoyl-CoA + H+ + Nicotinamide adenine dinucleotide - reduced -> Butanoyl-CoA + Nicotinamide adenine dinucleotide | cytosol | 1.3.99.2 | WP_068691944.1 or WP_068692572.1 or WP_068692706.1 | -
Acyl-CoA dehydrogenase (hexanoyl-CoA) | H+ + Trans-Hex-2-enoyl-CoA + Nicotinamide adenine dinucleotide - reduced -> Hexanoyl-CoA (n-C6:0CoA) + Nicotinamide adenine dinucleotide | cytosol | 1.3.1.44 | WP_068692706.1 | -
Fatty acid  CoA ligase  tetradecanoate | ATP + Coenzyme A + Tetradecanoate (n-C14:0) -> AMP + Diphosphate + Tetradecanoyl-CoA (n-C14:0CoA) | cytosol | - | WP_068688698.1 or WP_068688876.1 or WP_068691496.1 or WP_068692787.1 | -

Genes: WP_068691944.1, WP_068692572.1, WP_068692706.1, WP_068688698.1, WP_068688876.1, WP_068691496.1, WP_068692787.1

Subsystem: Fatty Acid Degradation